Organism: Amazona guildingii. Proteins placed by automatic annotation (unreviewed entries).

Sub-pathway: nicotinamide D-ribonucleotide from 5-phospho-alpha-D-ribose 1-diphosphate and nicotinamide
Step 1 of 1: nicotinamide phosphoribosyltransferase (EC 2.4.2.12). Genes: Nampt (AMAGUI_R00997, A0A7L0MTD3)
  beta-nicotinamide D-ribonucleotide + diphosphate = 5-phospho-alpha-D-ribose 1-diphosphate + nicotinamide + H(+) [RHEA:16149]

Sub-pathway: nicotinate D-ribonucleotide from nicotinate
Step 1 of 1: nicotinate phosphoribosyltransferase (EC 6.3.4.21). Genes: Naprt (AMAGUI_R10032, A0A7L0M6W3)
  5-phospho-alpha-D-ribose 1-diphosphate + nicotinate + ATP + H2O = nicotinate beta-D-ribonucleotide + ADP + phosphate + diphosphate [RHEA:36163]

Sub-pathway: deamido-NAD(+) from nicotinate D-ribonucleotide
Step 1 of 1: nicotinate-nucleotide adenylyltransferase (EC 2.7.7.18); nicotinamide-nucleotide adenylyltransferase (EC 2.7.7.1). Genes: Nmnat3 (AMAGUI_R01970, A0A7L0M710), Nmnat1 (AMAGUI_R07644, A0A7L0MMR5), Nmnat2 (AMAGUI_R02135, A0A7L0MPV4)
  nicotinate beta-D-ribonucleotide + ATP + H(+) = deamido-NAD(+) + diphosphate [RHEA:22860]
  beta-nicotinamide D-ribonucleotide + ATP + H(+) = diphosphate + NAD(+) [RHEA:21360]

Not placed at a step:
Other members. Genes: Nadsyn1 (AMAGUI_R03858, A0A7L0M7C4)

Pathway: NAD(+) biosynthesis (cofactor biosynthesis) in Amazona guildingii.
